(S)-3-hydroxy-3-methylglutaryl-CoA degradation in Pelomicrobium methylotrophicum

Class: Metabolic intermediate metabolism. Proteins placed by automatic annotation (unreviewed entries).

Sub-pathway: acetoacetate from (S)-3-hydroxy-3-methylglutaryl-CoA
Step 1 of 1: hydroxymethylglutaryl-CoA lyase (EC 4.1.3.4). Genes: FR698_05195 (A0A5C7EZQ1)
  (3S)-3-hydroxy-3-methylglutaryl-CoA = acetoacetate + acetyl-CoA [RHEA:24404]
